MapMan bin: Lipid metabolism > lipid degradation > phospholipase activities > phospholipase A1 activities > phosphatidylglycerol lipase (PLIP1)
Species: Lupinus albus
Database: MapMan bin assignment (PLAZA 5.0)
Identifier: 5.7.2.1.3
Parent bin: Lipid metabolism > lipid degradation > phospholipase activities > phospholipase A1 activities

Genes assigned to this bin (6):
Lalb_Chr02g0146711, Lalb_Chr21g0309491, Lalb_Chr06g0166801, Lalb_Chr15g0076241, Lalb_Chr15g0078321, Lalb_Chr15g0078331
